XMP biosynthesis via salvage pathway in Methylocella silvestris BL2

Class: Purine metabolism. Proteins placed by automatic annotation (unreviewed entries).

Sub-pathway: XMP from xanthine
Step 1 of 1: xanthine phosphoribosyltransferase (EC 2.4.2.22); hypoxanthine phosphoribosyltransferase (EC 2.4.2.8). Genes: gpt (Msil_2116, B8ERK3)
  XMP + diphosphate = xanthine + 5-phospho-alpha-D-ribose 1-diphosphate [RHEA:10800]
  GMP + diphosphate = guanine + 5-phospho-alpha-D-ribose 1-diphosphate [RHEA:25424]
  IMP + diphosphate = hypoxanthine + 5-phospho-alpha-D-ribose 1-diphosphate [RHEA:17973]
